Organism: Sporosarcina globispora. Proteins placed by automatic annotation (unreviewed entries).

Sub-pathway: sirohydrochlorin from precorrin-2
Step 1 of 1: precorrin-2 dehydrogenase (EC 1.3.1.76). Genes: AF332_15565 (A0A0M0GEA5), AF332_16900 (A0A0M0GEU7)
  precorrin-2 + NAD(+) = sirohydrochlorin + NADH + 2 H(+) [RHEA:15613]

Pathway: siroheme biosynthesis (porphyrin-containing compound metabolism) in Sporosarcina globispora.
